Fatty acid biosynthesis in Luteibacter rhizovicinus DSM 16549

Class: Lipid metabolism. Proteins placed by automatic annotation (unreviewed entries).

Member: enoyl-[acyl-carrier-protein] reductase (NADH) (EC 1.3.1.9). Genes: BJI69_21725 (A0A0G9H7Y0)
  a 2,3-saturated acyl-[ACP] + NAD(+) = a (2E)-enoyl-[ACP] + NADH + H(+) [RHEA:10240]
Member: enoyl-[acyl-carrier-protein] reductase (NADH) (EC 1.3.1.9); trans-2-enoyl-CoA reductase (NAD(+)) (EC 1.3.1.44). Genes: fabV (BJI69_00005, A0A0G9H8Y2)
  a 2,3-saturated acyl-[ACP] + NAD(+) = a (2E)-enoyl-[ACP] + NADH + H(+) [RHEA:10240]
  a 2,3-saturated acyl-CoA + NAD(+) = a (2E)-enoyl-CoA + NADH + H(+) [RHEA:18177]
Member: beta-ketoacyl-[acyl-carrier-protein] synthase III (EC 2.3.1.180). Genes: fabH (BJI69_21460, A0A0G9H8U5)
  malonyl-[ACP] + acetyl-CoA + H(+) = 3-oxobutanoyl-[ACP] + CO2 + CoA [RHEA:12080]
Member: 3-oxoacyl-[acyl-carrier-protein] reductase (EC 1.1.1.100). Genes: fabG (BJI69_21450, A0A0G9HD63)
  a (3R)-hydroxyacyl-[ACP] + NADP(+) = a 3-oxoacyl-[ACP] + NADPH + H(+) [RHEA:17397]
Member: beta-ketoacyl-[acyl-carrier-protein] synthase I (EC 2.3.1.41); beta-ketoacyl-[acyl-carrier-protein] synthase II (EC 2.3.1.179). Genes: BJI69_21440 (A0A0G9H793)
  a fatty acyl-[ACP] + malonyl-[ACP] + H(+) = a 3-oxoacyl-[ACP] + holo-[ACP] + CO2 [RHEA:22836]
  (9Z)-hexadecenoyl-[ACP] + malonyl-[ACP] + H(+) = 3-oxo-(11Z)-octadecenoyl-[ACP] + holo-[ACP] + CO2 [RHEA:55040]
Other members. Genes: acpP (BJI69_21445, A0A0G9H886), BJI69_01190 (A0A0G9HEU4), BJI69_04540 (A0A0G9HFZ3), BJI69_01145 (A0A0G9HKU9), acpP (BJI69_01125, A0A1L3ENL0), BJI69_05755 (A0A1L3EQY5), BJI69_17010 (A0A1L3EWN9)
